Lipid metabolism > lipid degradation > glycerol metabolism > NAD-dependent glycerol-3-phosphate dehydrogenase
Calamus simplicifolius, MapMan bin assignment (PLAZA 5.0)

Identifier: 5.7.4.3
Parent bin: Lipid metabolism > lipid degradation > glycerol metabolism

Genes assigned to this bin (5):
CALSI_Maker00009389, CALSI_Maker00009587, CALSI_Maker00038862, CALSI_Maker00046623, CALSI_Maker00050675
